Pathway: Purine metabolism - Methanococcoides orientis
KEGG pathway melo00230
Organism: Methanococcoides orientis (Prokaryotes > Archaea > Methanobacteriota > Methanococcoides)
Genes are placed on KEGG's reference pathway by orthology. The organism may not use every step.
Class: Metabolism > Nucleotide metabolism

Adenine ribonucleotide biosynthesis, IMP => ADP,ATP (module M00049, complete in this genome)
1) IMP => N6-(1,2-Dicarboxyethyl)-AMP. GTP + IMP + L-Aspartate <=> GDP + Orthophosphate + N6-(1,2-Dicarboxyethyl)-AMP (R01135, EC 6.3.4.4). Catalysed by adenylosuccinate synthase: J7W08_01570.
2) N6-(1,2-Dicarboxyethyl)-AMP => AMP. N6-(1,2-Dicarboxyethyl)-AMP <=> Fumarate + AMP (R01083, EC 4.3.2.2). Catalysed by adenylosuccinate lyase: J7W08_07015.
3) AMP <=> ADP. ATP + AMP <=> 2 ADP (R00127, EC 2.7.4.3). Catalysed by adenylate kinase: J7W08_01085; adenylate kinase: J7W08_00585.
4) ADP <=> ATP. ATP + NDP <=> ADP + Nucleoside triphosphate (R00331, EC 2.7.4.6). Catalysed by nucleoside-diphosphate kinase: ndk (J7W08_02120).

De novo purine biosynthesis, PRPP + glutamine => IMP (module M00048, partly present)
1) 5-Phospho-alpha-D-ribose 1-diphosphate + L-Glutamine => 5-Phosphoribosylamine. 5-Phosphoribosylamine + Diphosphate + L-Glutamate <=> L-Glutamine + 5-Phospho-alpha-D-ribose 1-diphosphate + H2O (R01072, EC 2.4.2.14). Catalysed by amidophosphoribosyltransferase: purF (J7W08_11905).
2) 5-Phosphoribosylamine => 5'-Phosphoribosylglycinamide. ATP + 5-Phosphoribosylamine + Glycine <=> ADP + Orthophosphate + 5'-Phosphoribosylglycinamide (R04144, EC 6.3.4.13). Catalysed by phosphoribosylamine---glycine ligase: purD (J7W08_06475).
3) 5'-Phosphoribosylglycinamide => 5'-Phosphoribosyl-N-formylglycinamide. 10-Formyltetrahydrofolate + 5'-Phosphoribosylglycinamide <=> Tetrahydrofolate + 5'-Phosphoribosyl-N-formylglycinamide (R04325, EC 2.1.2.2). Catalysed by phosphoribosylglycinamide formyltransferase 1: J7W08_10395.
4) 5'-Phosphoribosyl-N-formylglycinamide => 2-(Formamido)-N1-(5'-phosphoribosyl)acetamidine. ATP + 5'-Phosphoribosyl-N-formylglycinamide + L-Glutamine + H2O <=> ADP + Orthophosphate + 2-(Formamido)-N1-(5'-phosphoribosyl)acetamidine + L-Glutamate (R04463, EC 6.3.5.3). Catalysed by phosphoribosylformylglycinamidine synthase subunit PurS: purS (J7W08_02705); phosphoribosylformylglycinamidine synthase subunit PurQ / glutaminase: purQ (J7W08_02700); phosphoribosylformylglycinamidine synthase subunit PurL: purL (J7W08_11415).
5) 2-(Formamido)-N1-(5'-phosphoribosyl)acetamidine => Aminoimidazole ribotide. ATP + 2-(Formamido)-N1-(5'-phosphoribosyl)acetamidine <=> ADP + Orthophosphate + Aminoimidazole ribotide (R04208, EC 6.3.3.1). Catalysed by phosphoribosylformylglycinamidine cyclo-ligase: J7W08_11110.
6) Aminoimidazole ribotide => 5-Carboxyamino-1-(5-phospho-D-ribosyl)imidazole. Reaction R07404. No gene is listed for this step.
7) 5-Carboxyamino-1-(5-phospho-D-ribosyl)imidazole <=> 1-(5-Phospho-D-ribosyl)-5-amino-4-imidazolecarboxylate (R07405, EC 5.4.99.18). Catalysed by 5-(carboxyamino)imidazole ribonucleotide mutase: J7W08_04980.
8) 1-(5-Phospho-D-ribosyl)-5-amino-4-imidazolecarboxylate <=> 1-(5'-Phosphoribosyl)-5-amino-4-(N-succinocarboxamide)-imidazole. ATP + 1-(5-Phospho-D-ribosyl)-5-amino-4-imidazolecarboxylate + L-Aspartate <=> ADP + Orthophosphate + 1-(5'-Phosphoribosyl)-5-amino-4-(N-succinocarboxamide)-imidazole (R04591, EC 6.3.2.6). Catalysed by phosphoribosylaminoimidazole-succinocarboxamide synthase: J7W08_11370.
9) 1-(5'-Phosphoribosyl)-5-amino-4-(N-succinocarboxamide)-imidazole <=> 1-(5'-Phosphoribosyl)-5-amino-4-imidazolecarboxamide. 1-(5'-Phosphoribosyl)-5-amino-4-(N-succinocarboxamide)-imidazole <=> Fumarate + 1-(5'-Phosphoribosyl)-5-amino-4-imidazolecarboxamide (R04559, EC 4.3.2.2). Catalysed by adenylosuccinate lyase: J7W08_07015.
10) 1-(5'-Phosphoribosyl)-5-amino-4-imidazolecarboxamide => 1-(5'-Phosphoribosyl)-5-formamido-4-imidazolecarboxamide. 10-Formyltetrahydrofolate + 1-(5'-Phosphoribosyl)-5-amino-4-imidazolecarboxamide <=> Tetrahydrofolate + 1-(5'-Phosphoribosyl)-5-formamido-4-imidazolecarboxamide (R04560, EC 2.1.2.3). Catalysed by phosphoribosylaminoimidazolecarboxamide formyltransferase / IMP cyclohydrolase: purH (J7W08_10825). Alternatively: Formate + ATP + 1-(5'-Phosphoribosyl)-5-amino-4-imidazolecarboxamide <=> ADP + Orthophosphate + 1-(5'-Phosphoribosyl)-5-formamido-4-imidazolecarboxamide (R06975, EC 6.3.4.23). Catalysed by 5-formaminoimidazole-4-carboxamide-1-(beta)-D-ribofuranosyl 5'-monophosphate synthetase: J7W08_06365, J7W08_09580.
11) 1-(5'-Phosphoribosyl)-5-formamido-4-imidazolecarboxamide <=> IMP. IMP + H2O <=> 1-(5'-Phosphoribosyl)-5-formamido-4-imidazolecarboxamide (R01127, EC 3.5.4.10). Catalysed by phosphoribosylaminoimidazolecarboxamide formyltransferase / IMP cyclohydrolase: purH.

Guanine ribonucleotide biosynthesis, IMP => GDP,GTP (module M00050, partly present)
1) IMP => Xanthosine 5'-phosphate. Reaction R01130. No gene is listed for this step.
2) Xanthosine 5'-phosphate => GMP. ATP + Xanthosine 5'-phosphate + Ammonia <=> AMP + Diphosphate + GMP (R01230, EC 6.3.5.2). Catalysed by GMP synthase (glutamine-hydrolysing): guaA (J7W08_01275). Alternatively: ATP + Xanthosine 5'-phosphate + L-Glutamine + H2O <=> AMP + Diphosphate + GMP + L-Glutamate (R01231, EC 6.3.5.2). Catalysed by GMP synthase (glutamine-hydrolysing): guaA.
3) GMP <=> GDP. Reaction R00332. No gene is listed for this step.
4) GDP <=> GTP. ATP + GDP <=> ADP + GTP (R00330, EC 2.7.4.6). Catalysed by nucleoside-diphosphate kinase: ndk.

Guanine ribonucleotide degradation, GMP => Urate (module M00959, partly present)
1) GMP => Guanosine. GMP + H2O <=> Guanosine + Orthophosphate (R01227, EC 3.1.3.5). Catalysed by 5'/3'-nucleotidase: surE (J7W08_11950).
2) Guanosine <=> Guanine. Reaction R02147. No gene is listed for this step.
3) Guanine => Xanthine. Guanine + H2O <=> Xanthine + Ammonia (R01676, EC 3.5.4.3). Catalysed by guanine deaminase: J7W08_02085.
4) Xanthine => Urate. Reaction R02103 or R02107. No gene is listed for this step.

Further reactions
  IMP => Inosine. IMP + H2O <=> Inosine + Orthophosphate (R01126, EC 3.1.3.5). Catalysed by 5'/3'-nucleotidase: surE.
  AMP => Adenosine. AMP + H2O <=> Adenosine + Orthophosphate (R00183, EC 3.1.3.5). Catalysed by 5'/3'-nucleotidase: surE.
  D-Ribose 5-phosphate => 5-Phospho-alpha-D-ribose 1-diphosphate. ATP + D-Ribose 5-phosphate <=> AMP + 5-Phospho-alpha-D-ribose 1-diphosphate (R01049, EC 2.7.6.1). Catalysed by ribose-phosphate pyrophosphokinase: J7W08_10600.
  1-(5'-Phosphoribosyl)-5-amino-4-imidazolecarboxamide <=> 5-Amino-4-imidazolecarboxyamide. 1-(5'-Phosphoribosyl)-5-amino-4-imidazolecarboxamide + Diphosphate <=> 5-Amino-4-imidazolecarboxyamide + 5-Phospho-alpha-D-ribose 1-diphosphate (R04378, EC 2.4.2.7). Catalysed by adenine phosphoribosyltransferase: J7W08_08565.
  Adenine => Hypoxanthine. Adenine + H2O <=> Hypoxanthine + Ammonia (R01244, EC 3.5.4.2). Catalysed by adenine deaminase: ade (J7W08_05550).
  dAMP <=> dADP. ATP + dAMP <=> ADP + dADP (R01547, EC 2.7.4.3). Catalysed by adenylate kinase: J7W08_01085; adenylate kinase: J7W08_00585.
  dADP <=> dATP. ATP + dADP <=> ADP + dATP (R01137, EC 2.7.4.6). Catalysed by nucleoside-diphosphate kinase: ndk.
  dAMP <=> Deoxyadenosine. dAMP + H2O <=> Deoxyadenosine + Orthophosphate (R02088, EC 3.1.3.5). Catalysed by 5'/3'-nucleotidase: surE.
  AMP <=> Adenine. AMP + Diphosphate <=> Adenine + 5-Phospho-alpha-D-ribose 1-diphosphate (R00190, EC 2.4.2.7). Catalysed by adenine phosphoribosyltransferase: J7W08_08565.
  AMP => Adenine. AMP + Orthophosphate <=> Adenine + D-Ribose 1,5-bisphosphate (R10836, EC 2.4.2.57). Catalysed by AMP phosphorylase: J7W08_02610.
  Inosine <=> IMP. ATP + Inosine <=> ADP + IMP (R01131, EC 2.7.1.73). Catalysed by nucleoside kinase: J7W08_06110.
  Xanthosine 5'-phosphate => Xanthosine. Xanthosine 5'-phosphate + H2O <=> Xanthosine + Orthophosphate (R02719, EC 3.1.3.5). Catalysed by 5'/3'-nucleotidase: surE.
  ATP => ADP. ATP + H2O <=> ADP + Orthophosphate (R00086, EC 3.6.1.15). Catalysed by nucleoside-triphosphatase: J7W08_04720.
  ATP => 3',5'-Cyclic AMP. ATP <=> 3',5'-Cyclic AMP + Diphosphate (R00089, EC 4.6.1.1). Catalysed by adenylate cyclase, class 2: cyaB (J7W08_10860).
  ATP => dATP. ATP + Formate <=> dATP + CO2 + H2O (R11634, EC 1.1.98.6). Catalysed by ribonucleoside-triphosphate reductase (formate): nrdD (J7W08_11700), nrdD (J7W08_11755).
  GMP <=> Guanosine. ATP + Guanosine <=> ADP + GMP (R01228, EC 2.7.1.73). Catalysed by nucleoside kinase: J7W08_06110.
  dGDP <=> dGTP. ATP + dGDP <=> ADP + dGTP (R01857, EC 2.7.4.6). Catalysed by nucleoside-diphosphate kinase: ndk.
  dGTP => dGMP. dGTP + H2O <=> dGMP + Diphosphate (R01855, EC 3.6.1.-). Catalysed by XTP/dITP diphosphohydrolase: J7W08_07170.
  dGMP <=> Deoxyguanosine. dGMP + H2O <=> Deoxyguanosine + Orthophosphate (R01968, EC 3.1.3.5). Catalysed by 5'/3'-nucleotidase: surE.
  N6-Succino-2-amino-2'-deoxyadenylate => dZMP. N6-Succino-2-amino-2'-deoxyadenylate <=> dZMP + Fumarate (R12851, EC 4.3.2.2). Catalysed by adenylosuccinate lyase: J7W08_07015.
  dZDP => dZTP. dZDP + ATP <=> dZTP + ADP (R12853, EC 2.7.4.6). Catalysed by nucleoside-diphosphate kinase: ndk.
  GTP => 3',5'-Cyclic GMP. GTP <=> 3',5'-Cyclic GMP + Diphosphate (R00434, EC 4.6.1.1). Catalysed by adenylate cyclase, class 2: cyaB.
  GTP => dGTP. GTP + Formate <=> dGTP + CO2 + H2O (R11633, EC 1.1.98.6). Catalysed by ribonucleoside-triphosphate reductase (formate): nrdD.
  IDP <=> ITP. ATP + IDP <=> ADP + ITP (R00722, EC 2.7.4.6). Catalysed by nucleoside-diphosphate kinase: ndk.
  ITP => IMP. ITP + H2O <=> IMP + Diphosphate (R00720, EC 3.6.1.66). Catalysed by XTP/dITP diphosphohydrolase: J7W08_07170.
  alpha-D-Ribose 1-phosphate <=> D-Ribose 5-phosphate (R01057, EC 5.4.2.2). Catalysed by phosphomannomutase / phosphoglucomutase: glmM (J7W08_11660).
  XTP => Xanthosine 5'-phosphate. XTP + H2O <=> Xanthosine 5'-phosphate + Diphosphate (R02720, EC 3.6.1.66). Catalysed by XTP/dITP diphosphohydrolase: J7W08_07170.
  dIDP <=> dITP. ATP + dIDP <=> ADP + dITP (R03530, EC 2.7.4.6). Catalysed by nucleoside-diphosphate kinase: ndk.
  dITP => 2'-Deoxyinosine 5'-phosphate. dITP + H2O <=> 2'-Deoxyinosine 5'-phosphate + Diphosphate (R03531, EC 3.6.1.66). Catalysed by XTP/dITP diphosphohydrolase: J7W08_07170.
  3'-AMP => Adenosine. 3'-AMP + H2O <=> Adenosine + Orthophosphate (R01562, EC 3.1.3.6). Catalysed by 5'/3'-nucleotidase: surE.
  Guanosine 3'-phosphate => Guanosine. Guanosine 3'-phosphate + H2O <=> Guanosine + Orthophosphate (R02148, EC 3.1.3.6). Catalysed by 5'/3'-nucleotidase: surE.
  Sulfate => Adenylyl sulfate. ATP + Sulfate <=> Diphosphate + Adenylyl sulfate (R00529, EC 2.7.7.4). Catalysed by sulfate adenylyltransferase subunit 1: cysN (J7W08_01505), cysN (J7W08_09510); sulfate adenylyltransferase subunit 2: cysD (J7W08_01500), cysD (J7W08_09515).
  Adenylyl sulfate => 3'-Phosphoadenylyl sulfate. ATP + Adenylyl sulfate <=> ADP + 3'-Phosphoadenylyl sulfate (R00509, EC 2.7.1.25). Catalysed by adenylylsulfate kinase: cysC (J7W08_09520).

Other genes on the map
  J7W08_11220: GMP synthase subunit

Modules complete in this genome
  Adenine ribonucleotide biosynthesis, IMP => ADP,ATP (M00049)
  PRPP biosynthesis, ribose-5P => PRPP (M00005)
  Pentose bisphosphate pathway (nucleoside degradation), archaea, nucleoside/NMP => 3-PGA/glycerone phosphate (M00968)
